Organism: Haploplasma axanthum. Proteins placed by automatic annotation (unreviewed entries).

Sub-pathway: CDP-diacylglycerol from sn-glycerol 3-phosphate
Step 3 of 3: phosphatidate cytidylyltransferase (EC 2.7.7.41). Genes: cdsA (NCTC10138_00619, A0A449BCT3)
  a 1,2-diacyl-sn-glycero-3-phosphate + CTP + H(+) = a CDP-1,2-diacyl-sn-glycerol + diphosphate [RHEA:16229]

Pathway: CDP-diacylglycerol biosynthesis (phospholipid metabolism) in Haploplasma axanthum.
